EMBL GEMs Acidihalobacter ferrooxidans V8: Inorganic Ion Transport and Metabolism
Organism: Acidihalobacter ferrooxidans V8
30 reactions and 30 genes.
The model file names no subsystems; reactions are grouped by the subsystem or pathway that their identifiers have in BiGG, VMH, KEGG or MetaCyc, so a group may be only a fragment of its pathway.

- Arsenate + 2 Reduced glutathione → Arsenite + Oxidized glutathione + H2O in the cytosol. Arsenate reductase (EC 1.20.4.1), encoded by WP_076837545.1.
- Calcium [cytosol] + Sodium [periplasm] ⇌ Sodium [cytosol] + Calcium [periplasm]. Calcium / sodium antiporter (1:1), encoded by WP_076837554.1.
- H+ [cytosol] + 2 Chloride [periplasm] → 2 Chloride [cytosol] + H+ [periplasm]. Chloride transport out via proton antiport (2:1) (periplasm), encoded by WP_076838212.1 or WP_076838341.1.
- Co2+ [cytosol] + H+ [periplasm] → H+ [cytosol] + Co2+ [periplasm]. Cobalt (Co+2) transport out via proton antiport (periplasm), encoded by WP_076837459.1 or WP_076837622.1.
- 4 Cu+ + 4 H+ + O2 → 4 Cu2+ + 2 H2O in the periplasm. Cuprous Oxidase (Cu+1) (EC 1.16.3), encoded by WP_076836349.1.
- Cu2+ [periplasm] → Cu2+ [cytosol]. Copper transport in via permease (no H+), no gene assigned.
- ATP [cytosol] + Cu2+ [cytosol] + H2O [cytosol] → ADP [cytosol] + H+ [cytosol] + Phosphate [cytosol] + Cu2+ [periplasm]. Copper (Cu+2) ABC transporter (periplasm) (EC 3.6.3.4), encoded by WP_076836342.1.
- Reduced FMN + Isethionic acid + O2 → FMN + Glycolaldehyde + H+ + H2O + Sulfite in the cytosol. FMNH2-dependent monooxygenase (EC 1.14.14.5), encoded by WP_076836070.1.
- Reduced FMN + Methanesulfonate + O2 → Formaldehyde + FMN + H+ + H2O + Sulfite in the cytosol. FMNH2-dependent monooxygenase (methanesulfonate) (EC 1.14.14.5), encoded by WP_076836070.1.
- Ethanesulfonate + Reduced FMN + O2 → Acetaldehyde + FMN + H+ + H2O + Sulfite in the cytosol. FMNH2-dependent monooxygenase (ethanesulfonate), encoded by WP_076836070.1.
- ATP [cytosol] + H2O [cytosol] + Fe2+ [periplasm] → ADP [cytosol] + Fe2+ [cytosol] + H+ [cytosol] + Phosphate [cytosol]. Iron (II) transport via ABC system (periplasm), encoded by WP_076837322.1 or WP_076837344.1.
- ATP [cytosol] + H2O [cytosol] + Fe-enterobactin [periplasm] → ADP [cytosol] + Fe-enterobactin [cytosol] + H+ [cytosol] + Phosphate [cytosol]. Fe-enterobactin transport via ABC system (periplasm) (EC 3.6.3.34), no gene assigned.
- FADH2 + 2 Fe-enterobactin → 2 Enterochelin + FAD + 2 Fe2+ + 2 H+ in the cytosol. Fe-enterobactin reduction (Fe(III)-unloading), no gene assigned.
- Enterochelin [periplasm] + H+ [periplasm] → H+ [cytosol] + Enterochelin [extracellular space]. Enterochelin transport (secretion periplasm), encoded by WP_076835553.1 or WP_076838373.1.
- 4 Fe2+ + 4 H+ + O2 → 4 Fe3+ + 2 H2O in the periplasm. Ferroxidase (EC 1.16.3.1), encoded by WP_076836349.1.
- ATP [cytosol] + H2O [cytosol] + Magnesium [periplasm] → ADP [cytosol] + H+ [cytosol] + Magnesium [cytosol] + Phosphate [cytosol]. Magnesium (Mg+2) ABC transporter (ubtake, periplasm) (EC 3.6.3.2), encoded by WP_076837571.1.
- Mn2+ [cytosol] + H+ [periplasm] → H+ [cytosol] + Mn2+ [periplasm]. Manganese (Mn+2) transport out via proton antiport (periplasm), encoded by WP_076837459.1 or WP_076837622.1.
- ATP [cytosol] + H2O [cytosol] + Molybdate [periplasm] → ADP [cytosol] + H+ [cytosol] + Molybdate [cytosol] + Phosphate [cytosol]. Molybdate transport via ABC system (periplasm) (EC 3.6.3.29), no gene assigned.
- Sodium [cytosol] + H+ [periplasm] → H+ [cytosol] + Sodium [periplasm]. Sodium transport out via proton antiport (cytoplasm to periplasm), encoded by WP_076837573.1 or WP_076838186.1 or WP_083699925.1.
- Ammonium [periplasm] ⇌ Ammonium [cytosol]. Ammonia reversible transport (periplasm), encoded by WP_076835305.1 or WP_076835667.1 (can also be spontaneous).
- Nickel [cytosol] + H+ [periplasm] → H+ [cytosol] + Nickel [periplasm]. Nickle (Ni+2) transport out via proton antiport (periplasm), encoded by WP_076837459.1 or WP_076837622.1.
- O2 [periplasm] ⇌ O2 [cytosol]. O2 transport via diffusion (periplasm), spontaneous (no gene).
- ATP [cytosol] + H2O [cytosol] + Phosphate [periplasm] → ADP [cytosol] + H+ [cytosol] + 2 Phosphate [cytosol]. Phosphate transport via ABC system (uptake, periplasm) (EC 3.6.3.27), encoded by WP_076836360.1 and WP_076836361.1 and WP_076838373.1 and WP_076838563.1.
- H+ [periplasm] + Sulfate [periplasm] → H+ [cytosol] + Sulfate [cytosol]. Sulfate transport in via proton symport (periplasm to cytoplasm), no gene assigned.
- Cadmium [cytosol] + H+ [periplasm] → H+ [cytosol] + Cadmium [periplasm]. Cadmium (Cd+2) transport out via proton antiport (periplasm), encoded by WP_076837459.1 or WP_076837622.1.
- Cadmium [periplasm] → Cadmium [cytosol]. Cadmium (+2) transport in via permease (no H+), no gene assigned.
- H+ [periplasm] + Potassium [periplasm] → H+ [cytosol] + Potassium [cytosol]. Potassium transport in via proton symport (periplasm), encoded by WP_076835942.1 or WP_076838060.1 or WP_083700473.1 or (WP_076838058.1 and WP_076838060.1).
- Potassium [cytosol] + H+ [periplasm] → H+ [cytosol] + Potassium [periplasm]. Potassium transport out via proton antiport (periplasm), encoded by WP_076837573.1 or WP_076837846.1 or WP_083699925.1.
- Zinc [cytosol] + H+ [periplasm] → H+ [cytosol] + Zinc [periplasm]. Zinc (Zn+2) transport out via proton antiport (periplasm), encoded by WP_076837459.1 or WP_076837622.1.
- ATP [cytosol] + H2O [cytosol] + Zinc [periplasm] → ADP [cytosol] + H+ [cytosol] + Phosphate [cytosol] + Zinc [cytosol]. Zinc (Zn+2) transport via ABC system (periplasm) (EC 3.6.3.5), encoded by WP_076837205.1 and WP_076837865.1 and WP_083700179.1.

Genes: WP_076837545.1, WP_076837554.1, WP_076837459.1, WP_076837622.1, WP_076838212.1, WP_076838341.1, WP_076836349.1, WP_076836342.1, WP_076836070.1, WP_076837322.1, WP_076837344.1, WP_076835553.1, WP_076838373.1, WP_076835942.1, WP_076838060.1, WP_083700473.1, WP_076838058.1, WP_076837573.1, WP_076837846.1, WP_083699925.1, WP_076837571.1, WP_076838186.1, WP_076835305.1, WP_076835667.1, WP_076836360.1, WP_076836361.1, WP_076838563.1, WP_076837205.1, WP_076837865.1, WP_083700179.1